# Cobalamin transport and metabolism - Sphaerodactylus townsendi (Townsend's least gecko)
KEGG pathway stow04980
Organism: Sphaerodactylus townsendi (Townsend's least gecko) (Eukaryotes > Animals > Reptiles > Squamata)
Genes are placed on KEGG's reference pathway by orthology. The organism may not use every step.
Class: Organismal Systems > Digestive system

[Interactions and regulation (reference wiring, genes placed by orthology)]
  Key: -> activation, -| inhibition, => induced expression, =| repressed expression, --- binding, -+- dissociation, ..> indirect effect, -/- lost interaction, ... state change.
  125426659 [TCN1] --- Cyanocobalamin/Methylcobalamin/Cobamide coenzyme
  ZNF143 is linked to THAP11 (relation type not given)
  MMAB -> Cob(II)alamin (binding/association)
  Cobamide coenzyme -> MMUT
  Cobamide coenzyme --- MMAA
  MMAA --- MMUT
  CBLIF --- Cyanocobalamin/Methylcobalamin/Cobamide coenzyme
  TCN2 --- Cyanocobalamin/Methylcobalamin/Cobamide coenzyme
  TCN2 -+- Cyanocobalamin/Methylcobalamin/Cobamide coenzyme
  Hydroxocobalamin/Cyanocobalamin/Methylcobalamin -> MMACHC (binding/association)
  Cob(II)alamin --- MMADHC
  Cob(II)alamin -> MMADHC (binding/association)
  MMADHC ... Cob(II)alamin
  [Methionine synthase]-cob(II)alamin -> MTRR (binding/association)

[Genes]
  MTR (125426864): LOW QUALITY PROTEIN: methionine synthase [K00548; EC 2.1.1.13]
  MTRR (125443447): methionine synthase reductase [K00597; EC 1.16.1.8]
  MMAB (125442696): corrinoid adenosyltransferase MMAB [K00798; EC 2.5.1.17]
  MMUT (125436201): methylmalonyl-CoA mutase, mitochondrial [K01847; EC 5.4.99.2]
  ABCD4 (125426524): lysosomal cobalamin transporter ABCD4 isoform X1 [K05678; EC 7.6.2.8]
  MMAA (125440268): GTPase [K07588; EC 3.6.5.-]
  PRDX1 (125433780): peroxiredoxin-1 isoform X1 [K13279; EC 1.11.1.24]
  CBLIF (125426290): gastric intrinsic factor [K14615]
  LMBRD1 (125432606): LMBR1 domain-containing protein 1 [K14617]
  MMACHC (125433995): cyanocobalamin reductase / alkylcobalamin dealkylase isoform X1 [K14618; EC 1.16.1.6, 2.5.1.151]
  TCN2 (125442632): transcobalamin-2 [K14619]
  ZNF143 (125426816): zinc finger protein 143 isoform X1 [K20828]
  THAP11 (125443844): THAP domain-containing protein 11 [K23211]
  125426659: transcobalamin-1 [K25741]
  MMADHC (125426603): cobalamin trafficking protein CblD [K26006]
